Pathway: Alanine, aspartate and glutamate metabolism - Amycolatopsis mediterranei S699
KEGG pathway amm00250
Organism: Amycolatopsis mediterranei S699 (Prokaryotes > Bacteria > Actinomycetota > Amycolatopsis)
Genes are placed on KEGG's reference pathway by orthology. The organism may not use every step.
Class: Metabolism > Amino acid metabolism

GABA (gamma-Aminobutyrate) shunt (module M00027, complete in this genome):
1) L-Glutamate => 4-Aminobutanoate. L-Glutamate <=> 4-Aminobutanoate + CO2 (R00261, EC 4.1.1.15). Catalysed by glutamate decarboxylase: gadB (AMES_8734).
2) 4-Aminobutanoate <=> Succinate semialdehyde. 4-Aminobutanoate + 2-Oxoglutarate <=> Succinate semialdehyde + L-Glutamate (R01648, EC 2.6.1.19). Catalysed by 4-aminobutyrate aminotransferase: AMES_0188, gabT (AMES_7760); 4-aminobutyrate aminotransferase / (S)-3-amino-2-methylpropionate transaminase / 5-aminovalerate transaminase: gabT (AMES_1189).
3) Succinate semialdehyde => Succinate. Succinate semialdehyde + NAD+ + H2O <=> Succinate + NADH + H+ (R00713, EC 1.2.1.16). Catalysed by succinate-semialdehyde dehydrogenase / glutarate-semialdehyde dehydrogenase: gabD (AMES_5834), gabD (AMES_4062), gabD (AMES_3795), gabD (AMES_7759), gabD (AMES_2448). Alternatively: Succinate semialdehyde + NADP+ + H2O <=> Succinate + NADPH + H+ (R00714, EC 1.2.1.16, 1.2.1.79). Catalysed by succinate-semialdehyde dehydrogenase / glutarate-semialdehyde dehydrogenase: gabD.

Further reactions:
- L-Glutamate <=> Ammonia + 2-Oxoglutarate. L-Glutamate + NAD+ + H2O <=> 2-Oxoglutarate + Ammonia + NADH + H+ (R00243, EC 1.4.1.2, 1.4.1.3). Catalysed by glutamate dehydrogenase (NAD(P)+): AMES_4908, AMES_1338; glutamate dehydrogenase: AMES_6725.
- L-Glutamate <=> Ammonia + 2-Oxoglutarate. L-Glutamate + NADP+ + H2O <=> 2-Oxoglutarate + Ammonia + NADPH + H+ (R00248, EC 1.4.1.13, 1.4.1.3). Catalysed by glutamate dehydrogenase (NAD(P)+): AMES_4908, AMES_1338; glutamate synthase (NADPH) large chain: gltB (AMES_6928), gltB (AMES_2280); glutamate synthase (NADPH) small chain: gltD (AMES_6929), gltD (AMES_2281).
- L-Glutamine + 2-Oxoglutarate => L-Glutamate. 2 L-Glutamate + NADP+ <=> L-Glutamine + 2-Oxoglutarate + NADPH + H+ (R00114, EC 1.4.1.13). Catalysed by glutamate synthase (NADPH) large chain: gltB; glutamate synthase (NADPH) small chain: gltD.
- L-Glutamate => L-Glutamine. ATP + L-Glutamate + Ammonia <=> ADP + Orthophosphate + L-Glutamine (R00253, EC 6.3.1.2). Catalysed by glutamine synthetase: glnA2 (AMES_1213), glnA (AMES_1222), glnA3-1 (AMES_2274), glnA3-2 (AMES_2560), glnA4-1 (AMES_1794), glnA4-2 (AMES_2667).
- L-Glutamine => Ammonia + L-Glutamate. L-Glutamine + H2O <=> L-Glutamate + Ammonia (R00256, EC 3.5.1.2, 6.3.5.5). Catalysed by glutaminase: glsA (AMES_4545); carbamoyl-phosphate synthase large subunit: carB (AMES_2724); carbamoyl-phosphate synthase small subunit: carA (AMES_2721); phosphoribosylformylglycinamidine synthase subunit PurQ / glutaminase: purL (AMES_8913).
- L-Glutamine => Carbamoyl phosphate. 2 ATP + L-Glutamine + HCO3- + H2O <=> 2 ADP + Orthophosphate + L-Glutamate + Carbamoyl phosphate (R00575, EC 6.3.5.5). Catalysed by carbamoyl-phosphate synthase large subunit: carB; carbamoyl-phosphate synthase small subunit: carA.
- L-Glutamine => D-Glucosamine 6-phosphate. L-Glutamine + D-Fructose 6-phosphate <=> L-Glutamate + D-Glucosamine 6-phosphate (R00768, EC 2.6.1.16). Catalysed by glutamine---fructose-6-phosphate transaminase (isomerizing): glmS (AMES_0734), glmD (AMES_8453), glmS (AMES_7322).
- L-Glutamine => 5-Phosphoribosylamine. 5-Phosphoribosylamine + Diphosphate + L-Glutamate <=> L-Glutamine + 5-Phospho-alpha-D-ribose 1-diphosphate + H2O (R01072, EC 2.4.2.14). Catalysed by amidophosphoribosyltransferase: purF (AMES_4689), purF (AMES_8898).
- (S)-1-Pyrroline-5-carboxylate <=> L-Glutamate. (S)-1-Pyrroline-5-carboxylate + NAD+ + 2 H2O <=> L-Glutamate + NADH + H+ (R00707, EC 1.2.1.88). Catalysed by 1-pyrroline-5-carboxylate dehydrogenase: putA (AMES_2633).
- (S)-1-Pyrroline-5-carboxylate <=> L-Glutamate. (S)-1-Pyrroline-5-carboxylate + NADP+ + 2 H2O <=> L-Glutamate + NADPH + H+ (R00708, EC 1.2.1.88). Catalysed by 1-pyrroline-5-carboxylate dehydrogenase: putA.
- Pyruvate => L-Alanine. L-Alanine + NAD+ + H2O <=> Pyruvate + Ammonia + NADH + H+ (R00396, EC 1.4.1.1). Catalysed by alanine dehydrogenase: ald (AMES_7821).
- L-Aspartate => Oxaloacetate. L-Aspartate + H2O + Oxygen <=> Oxaloacetate + Ammonia + Hydrogen peroxide (R00357, EC 1.4.3.16). Catalysed by L-aspartate oxidase: nadB (AMES_2201).
- L-Asparagine => L-Aspartate. L-Asparagine + H2O <=> L-Aspartate + Ammonia (R00485, EC 3.5.1.1). Catalysed by L-asparaginase: ansA (AMES_1720).
- L-Aspartate => Fumarate. L-Aspartate <=> Fumarate + Ammonia (R00490, EC 4.3.1.1). Catalysed by aspartate ammonia-lyase: aspA (AMES_2130).
- L-Aspartate <=> D-Aspartate (R00491, EC 5.1.1.13). Catalysed by aspartate racemase: AMES_4740.
- L-Aspartate <=> L-Asparagine. ATP + L-Aspartate + L-Glutamine + H2O <=> AMP + Diphosphate + L-Asparagine + L-Glutamate (R00578, EC 6.3.5.4). Catalysed by asparagine synthase (glutamine-hydrolysing): asnB (AMES_1877), asnB (AMES_2170), asnB (AMES_6817), asnB (AMES_0549).
- L-Aspartate => N6-(1,2-Dicarboxyethyl)-AMP. GTP + IMP + L-Aspartate <=> GDP + Orthophosphate + N6-(1,2-Dicarboxyethyl)-AMP (R01135, EC 6.3.4.4). Catalysed by adenylosuccinate synthase: purA (AMES_8961).
- N6-(1,2-Dicarboxyethyl)-AMP => Fumarate. N6-(1,2-Dicarboxyethyl)-AMP <=> Fumarate + AMP (R01083, EC 4.3.2.2). Catalysed by adenylosuccinate lyase: purB (AMES_8930).
- L-Aspartate => N-Carbamoyl-L-aspartate. Carbamoyl phosphate + L-Aspartate <=> Orthophosphate + N-Carbamoyl-L-aspartate (R01397, EC 2.1.3.2). Catalysed by aspartate carbamoyltransferase catalytic subunit: pyrB (AMES_2718).
- L-Aspartate => N-(L-Arginino)succinate. ATP + L-Citrulline + L-Aspartate <=> AMP + Diphosphate + N-(L-Arginino)succinate (R01954, EC 6.3.4.5). Catalysed by argininosuccinate synthase: argG (AMES_4363).
- N-(L-Arginino)succinate => Fumarate. N-(L-Arginino)succinate <=> Fumarate + L-Arginine (R01086, EC 4.3.2.1). Catalysed by argininosuccinate lyase: argH (AMES_4702), argH (AMES_5952).

Compounds on the reference map, across all species:
Ammonia; Pyruvate; L-Glutamate; 2-Oxoglutarate; Oxaloacetate; L-Alanine; Succinate; L-Aspartate; L-Glutamine; Fumarate; L-Asparagine; Citrate; Carbamoyl phosphate; Succinate semialdehyde; 4-Aminobutanoate; D-Glucosamine 6-phosphate; D-Aspartate; N-Carbamoyl-L-aspartate; 2-Oxoglutaramate; N-Acetyl-L-aspartate; 2-Oxosuccinamate; 5-Phosphoribosylamine; N-(L-Arginino)succinate; N6-(1,2-Dicarboxyethyl)-AMP; (S)-1-Pyrroline-5-carboxylate; N-Acetylaspartylglutamate; beta-Citryl-L-glutamate; N-Acetylaspartylglutamylglutamate

Modules complete in this genome:
- GABA (gamma-Aminobutyrate) shunt (M00027)

Related pathways:
- Glycolysis / Gluconeogenesis; Citrate cycle (TCA cycle); Arginine biosynthesis; Purine metabolism; Pyrimidine metabolism; Glycine, serine and threonine metabolism; Monobactam biosynthesis; Lysine biosynthesis; Arginine and proline metabolism; Histidine metabolism; beta-Alanine metabolism; Cyanoamino acid metabolism; D-Amino acid metabolism; Glutathione metabolism; Amino sugar and nucleotide sugar metabolism; Pyruvate metabolism; Glyoxylate and dicarboxylate metabolism; Butanoate metabolism; C5-Branched dibasic acid metabolism; Nicotinate and nicotinamide metabolism; Pantothenate and CoA biosynthesis; Porphyrin metabolism; Nitrogen metabolism
